Organism: Brucella suis 1330. Proteins placed by automatic annotation (unreviewed entries).

Sub-pathway: XMP from IMP
Step 1 of 1: IMP dehydrogenase (EC 1.1.1.205). Genes: guaB (BS1330_II0349, A0A0H3GAQ6)
  IMP + NAD(+) + H2O = XMP + NADH + H(+) [RHEA:11708]

Pathway: XMP biosynthesis via de novo pathway (purine metabolism) in Brucella suis 1330.
